Organism: Thiorhodococcus mannitoliphagus. Proteins placed by automatic annotation (unreviewed entries).

Sub-pathway: L-threonine from L-aspartate
Step 1 of 5: aspartate kinase (EC 2.7.2.4). Genes: G3480_15875 (A0A6P1DWD7)
  L-aspartate + ATP = 4-phospho-L-aspartate + ADP [RHEA:23776]
Step 2 of 5: aspartate-semialdehyde dehydrogenase (EC 1.2.1.11). Genes: asd (G3480_09515, A0A6P1DY78)
  L-aspartate 4-semialdehyde + phosphate + NADP(+) = 4-phospho-L-aspartate + NADPH + H(+) [RHEA:24284]
Step 3 of 5: homoserine dehydrogenase (EC 1.1.1.3). Genes: G3480_15405 (A0A6P1DXH0)
  L-homoserine + NAD(+) = L-aspartate 4-semialdehyde + NADH + H(+) [RHEA:15757]

Pathway: L-threonine biosynthesis (amino-acid biosynthesis) in Thiorhodococcus mannitoliphagus.
